Mycolic acid biosynthesis - Nitrosospira sp. NRS527
KEGG pathway niz00074
Organism: Nitrosospira sp. NRS527 (Prokaryotes > Bacteria > Betaproteobacteria > Nitrosospira)
Projected from a reference pathway through KEGG orthologs, so not all of it need apply to this organism.
Class: Metabolism > Lipid metabolism

[Reactions]
Malonyl-CoA + Acyl-carrier protein => Malonyl-[acyl-carrier protein]. Malonyl-CoA + Acyl-carrier protein <=> CoA + Malonyl-[acyl-carrier protein] (R01626, EC 2.3.1.39). Catalysed by [acyl-carrier-protein] S-malonyltransferase: NNRS527_01099.
Apo-[acyl-carrier protein] => Acyl-carrier protein. CoA + Apo-[acyl-carrier protein] <=> Adenosine 3',5'-bisphosphate + Acyl-carrier protein (R01625, EC 2.7.8.7). Catalysed by holo-[acyl-carrier protein] synthase: NNRS527_01983.

[Other genes on the map]
NNRS527_00348: Acyl carrier protein [K02078]
NNRS527_01101: Acyl carrier protein [K02078]
NNRS527_02821: Acyl carrier protein [K02078]
NNRS527_02883: Acyl carrier protein [K02078]
